Organism: Mus musculus (translated from human by orthology)

Regulation collected from pathway and interaction resources:
1. Ar (Androgen receptor) regulates transcription of [this gene product] [HTRIdb; PMID 20610535]
2. Binding partners, no direction known: Cdk19 [HINT, SPIKE; PMID 32707033, 33961781, 17145710]; Med10 [HINT, SPIKE; PMID 14576168, 15175163, 17404243, 24882805, 33961781, 35271311, 17145710]; Med14 [HINT, IntAct, SPIKE; PMID 24882805, 33961781, 35271311, 17145710]; Med25 [HINT, IntAct; PMID 24882805, 25792360, 33961781, 35271311]; Med26 [HINT, SPIKE; PMID 15175163, 33961781, 17145710]; Med29 [HINT, SPIKE; PMID 15175163, 33961781, 35271311, 17145710]; Med9 [HINT, HPRD, SPIKE; PMID 14638676, 15175163, 33961781, 35271311, 17145710]; Rxra [HPRD, SPIKE; PMID 9653119, 16189514]

Target: Med24
Identifier: Q99K74
Protein name: Mediator of RNA polymerase II transcription subunit 24